Caprolactam degradation in Micromonospora sp. (strain L5)
Subsystem of Path2Models BMID000000140699, a genome-scale metabolic model of Micromonospora sp. (strain L5). It holds 2 reactions and 8 genes.
The model assigns no subsystems; reactions are grouped by the KEGG pathway of their KEGG reaction, so a group may be only a fragment of its pathway. Arrows are two-way because the pipeline did not curate directions.

reaction | equation | compartment | EC | gene rule | PMID
(3S)-3-hydroxyacyl-CoA hydro-lyase | H2O + 2,3-didehydroadipoyl-CoA <=> 3-hydroxyadipyl-CoA | intracellular | 4.2.1.17 | ML5_0233 or ML5_4634 or ML5_2247 | -
(S)-3-hydroxyacyl-CoA:NAD+ oxidoreductase | H(+) + NADH(2-) + 3-oxoadipyl-CoA(5-) <=> 3-hydroxyadipyl-CoA + NAD(+) | intracellular | 1.1.1.157, 1.1.1.35 | ML5_0212 or ML5_3188 or ML5_3202 or ML5_4639 or ML5_2247 or MetaCyc_GHVN_4696_MONOMER | -

Genes: ML5_0233, ML5_4634, ML5_2247, ML5_0212, ML5_3188, ML5_3202, ML5_4639, MetaCyc_GHVN_4696_MONOMER